Organism: Mus musculus
Source: Rat Genome Database Pathway Ontology annotations
Evidence codes: IEA electronic annotation

Genes annotated directly: IEA from KEGG (46):
Hba-a2, Itgal, Gypc, Tnf, Tgfb3, Itgb2, Cd81, Klra4, Cd40lg, Cd36, Sdc2, Il1b, Thbs1, Csf3, Tlr9, Lrp1, Ifng, Tgfb1, Il12a, Selp, Il10, Tlr2, Vcam1, Il6, Pecam1,
Gypa, Sdc4, Hgf, Tlr4, Ackr1, Hbb-b1, Il18, Sdc3, Sdc1, Itgb2l, Tgfb2, Comp, Met, Icam1, Thbs2, Thbs3, Cd40, Hbb-b2, Myd88, Thbs4, Sele

Pathway: malaria pathway
Several species of the protozoan parasite Plasmodium can infect humans and cause malaria. Severe malaria, which is primarily caused by Plasmodium falciparum, can lead to death and the fatalities are mostly children. Deregulated induction of cytokines appears to play a role in the infection.
Identifier: PW:0001051
Synonyms: malaria infection pathway; Plasmodium infection pathway
Parent terms: is a infectious disease pathway
